One subsystem of AGORA2 Paeniclostridium sordellii W2967, a genome-scale metabolic model of Paeniclostridium sordellii W2967, version 2.01: 6 reactions and 13 genes.
Reactions are grouped by the subsystem they have in other AGORA2 strains.

1. Alanine Racemase, EC 5.1.1.1
   L-alanine ⇌ D-alanine  (cytoplasm)
   Genes: Paeniclostridium_sordellii_W2967__.RAST.CDS.3206 or Paeniclostridium_sordellii_W2967__.RAST.CDS.169
   Rhea 20252; KEGG R00401; MetaNetX MNXR95693

2. D-alanine--D-alanine ligase (EC 6.3.2.4)
   2 D-alanine + ATP → ADP + D-Alanyl-D-alanine + proton + hydrogenphosphate  (cytoplasm)
   MetaNetX MNXR614

3. asparagine synthetase, EC 6.3.1.1
   L-aspartate + ATP + Ammonium → AMP + L-asparagine + proton + Diphosphate  (cytoplasm)
   Genes: Paeniclostridium_sordellii_W2967__.RAST.CDS.1877
   MetaNetX MNXR81756

4. L-Asparagine Amidohydrolase / Cyanoamino Acid Metabolism / Nitrogen Metabolism Ec:3.5.1.1 Ec:3.5.1.38
   L-asparagine + Water → L-aspartate + Ammonium  (cytoplasm)
   Genes: Paeniclostridium_sordellii_W2967__.RAST.CDS.2791
   MetaNetX MNXR81754

5. L-aspartase, EC 4.3.1.1
   L-aspartate → Fumarate + Ammonium  (cytoplasm)
   Rhea 16604; KEGG R00490; MetaNetX MNXR96099

6. Aspartate Transaminase, EC 2.6.1.1
   2-Oxoglutarate + L-aspartate ⇌ L-glutamate + Oxaloacetate  (cytoplasm)
   Genes: Paeniclostridium_sordellii_W2967__.RAST.CDS.1837 or Paeniclostridium_sordellii_W2967__.RAST.CDS.1743 or Paeniclostridium_sordellii_W2967__.RAST.CDS.1497 or Paeniclostridium_sordellii_W2967__.RAST.CDS.3280 or Paeniclostridium_sordellii_W2967__.RAST.CDS.2524 or Paeniclostridium_sordellii_W2967__.RAST.CDS.2248 or Paeniclostridium_sordellii_W2967__.RAST.CDS.207 or Paeniclostridium_sordellii_W2967__.RAST.CDS.2068 or Paeniclostridium_sordellii_W2967__.RAST.CDS.2427
   Rhea 21827; KEGG R00355; MetaNetX MNXR96079

Genes: Paeniclostridium_sordellii_W2967__.RAST.CDS.3206, Paeniclostridium_sordellii_W2967__.RAST.CDS.169, Paeniclostridium_sordellii_W2967__.RAST.CDS.1877, Paeniclostridium_sordellii_W2967__.RAST.CDS.1837, Paeniclostridium_sordellii_W2967__.RAST.CDS.1743, Paeniclostridium_sordellii_W2967__.RAST.CDS.1497, Paeniclostridium_sordellii_W2967__.RAST.CDS.3280, Paeniclostridium_sordellii_W2967__.RAST.CDS.2524, Paeniclostridium_sordellii_W2967__.RAST.CDS.2248, Paeniclostridium_sordellii_W2967__.RAST.CDS.207, Paeniclostridium_sordellii_W2967__.RAST.CDS.2068, Paeniclostridium_sordellii_W2967__.RAST.CDS.2427, Paeniclostridium_sordellii_W2967__.RAST.CDS.2791

Subsystem: Alanine and aspartate metabolism